Organism: Actinomadura rayongensis. Proteins placed by automatic annotation (unreviewed entries).

Member: UDP-glucose 4-epimerase (EC 5.1.3.2). Genes: galE (GQ466_10145, A0A6I4W4L9), galE (GQ466_17185, A0A6I4W8E5)
  UDP-alpha-D-glucose = UDP-alpha-D-galactose [RHEA:22168]

Pathway: galactose metabolism (carbohydrate metabolism) in Actinomadura rayongensis.
